Organism: Saccharibacillus brassicae. Proteins placed by automatic annotation (unreviewed entries).

Member: glycerol-3-phosphate dehydrogenase [NAD(P)(+)] (EC 1.1.1.94); glycerol-3-phosphate dehydrogenase (NAD(+)) (EC 1.1.1.8). Genes: gpsA (FFV09_00790, A0A4Y6UT54)
  sn-glycerol 3-phosphate + NAD(+) = dihydroxyacetone phosphate + NADH + H(+) [RHEA:11092]
  sn-glycerol 3-phosphate + NADP(+) = dihydroxyacetone phosphate + NADPH + H(+) [RHEA:11096]
Member: heptaprenylglyceryl phosphate synthase (EC 2.5.1.n9). Genes: pcrB (FFV09_07925, A0A4Y6V0Y3)
  sn-glycerol 1-phosphate + all-trans-heptaprenyl diphosphate = 3-heptaprenyl-sn-glycero-1-phosphate + diphosphate [RHEA:33495]

Pathway: glycerophospholipid metabolism (membrane lipid metabolism) in Saccharibacillus brassicae.
